Organism: Phyllostachys edulis
Source: MapMan bin assignment (PLAZA 5.0)

Genes assigned to this bin (19):
PH02Gene00747, PH02Gene06206, PH02Gene06391, PH02Gene08145, PH02Gene08877, PH02Gene11303, PH02Gene12225, PH02Gene12737, PH02Gene13193, PH02Gene16448, PH02Gene17167, PH02Gene22891, PH02Gene24286, PH02Gene24628, PH02Gene26335, PH02Gene26403, PH02Gene33647, PH02Gene37450, PH02Gene50695

MapMan bin: RNA biosynthesis > transcriptional regulation > transcription factor (BSD)
Identifier: 15.5.33
Parent bin: RNA biosynthesis > transcriptional regulation
